Pathway: Arginine biosynthesis - Sulfurihydrogenibium azorense
KEGG pathway saf00220
Organism: Sulfurihydrogenibium azorense (Prokaryotes > Bacteria > Aquificota > Sulfurihydrogenibium)
The steps and any description are KEGG's general ones. This genome's genes are matched to them by orthology.
Class: Metabolism > Amino acid metabolism

Ornithine biosynthesis, glutamate => ornithine (module M00028, complete in this genome)
(1) L-Glutamate => N-Acetyl-L-glutamate. Acetyl-CoA + L-Glutamate <=> CoA + N-Acetyl-L-glutamate (R00259, EC 2.3.1.1). Catalysed by amino-acid N-acetyltransferase: SULAZ_0231; glutamate N-acetyltransferase / amino-acid N-acetyltransferase: argJ (SULAZ_0452).
(2) N-Acetyl-L-glutamate => N-Acetyl-L-glutamate 5-phosphate. ATP + N-Acetyl-L-glutamate <=> ADP + N-Acetyl-L-glutamate 5-phosphate (R02649, EC 2.7.2.8). Catalysed by acetylglutamate kinase: argB (SULAZ_1529).
(3) N-Acetyl-L-glutamate 5-phosphate => N-Acetyl-L-glutamate 5-semialdehyde. N-Acetyl-L-glutamate 5-semialdehyde + Orthophosphate + NADP+ <=> N-Acetyl-L-glutamate 5-phosphate + NADPH + H+ (R03443, EC 1.2.1.38). Catalysed by N-acetyl-gamma-glutamyl-phosphate reductase: argC (SULAZ_0442).
(4) N-Acetyl-L-glutamate 5-semialdehyde => N-Acetylornithine. N-Acetylornithine + 2-Oxoglutarate <=> N-Acetyl-L-glutamate 5-semialdehyde + L-Glutamate (R02283, EC 2.6.1.11). Catalysed by acetylornithine/N-succinyldiaminopimelate aminotransferase: SULAZ_0682.
(5) N-Acetylornithine <=> L-Ornithine. N-Acetylornithine + L-Glutamate <=> L-Ornithine + N-Acetyl-L-glutamate (R02282, EC 2.3.1.35). Catalysed by glutamate N-acetyltransferase / amino-acid N-acetyltransferase: argJ.

Arginine biosynthesis, ornithine => arginine (module M00844, complete in this genome)
(1) Carbamoyl phosphate + L-Ornithine => L-Citrulline. Carbamoyl phosphate + L-Ornithine <=> Orthophosphate + L-Citrulline (R01398, EC 2.1.3.3). Catalysed by ornithine carbamoyltransferase: argF (SULAZ_0809).
(2) L-Citrulline + L-Aspartate => N-(L-Arginino)succinate. ATP + L-Citrulline + L-Aspartate <=> AMP + Diphosphate + N-(L-Arginino)succinate (R01954, EC 6.3.4.5). Catalysed by argininosuccinate synthase: argG (SULAZ_0582).
(3) N-(L-Arginino)succinate => L-Arginine + Fumarate. N-(L-Arginino)succinate <=> Fumarate + L-Arginine (R01086, EC 4.3.2.1). Catalysed by argininosuccinate lyase: argH (SULAZ_1066).

Ornithine-ammonia cycle (module M00978, partly present)
(1) Ammonia => L-Glutamine. ATP + L-Glutamate + Ammonia <=> ADP + Orthophosphate + L-Glutamine (R00253, EC 6.3.1.2). Catalysed by glutamine synthetase: glnA (SULAZ_0031).
(2) L-Glutamine => Carbamoyl phosphate. 2 ATP + L-Glutamine + HCO3- + H2O <=> 2 ADP + Orthophosphate + L-Glutamate + Carbamoyl phosphate (R00575, EC 6.3.5.5). Catalysed by carbamoyl-phosphate synthase large subunit: SULAZ_0138, SULAZ_1708; carbamoyl-phosphate synthase small subunit: carA (SULAZ_0156).
(3) Carbamoyl phosphate => L-Citrulline. Reaction R01398 (argF), as in step 1 of module M00844.
(4) L-Citrulline => N-(L-Arginino)succinate. Reaction R01954 (argG), as in step 2 of module M00844.
(5) N-(L-Arginino)succinate => L-Arginine. Reaction R01086 (argH), as in step 3 of module M00844.
(6) L-Arginine => CO2 + Ammonia. Reaction R13308. No gene is listed for this step.

Further reactions
- L-Glutamate <=> Ammonia. L-Glutamate + NAD+ + H2O <=> 2-Oxoglutarate + Ammonia + NADH + H+ (R00243, EC 1.4.1.3). Catalysed by glutamate dehydrogenase (NAD(P)+): SULAZ_1457.
- L-Glutamate <=> Ammonia. L-Glutamate + NADP+ + H2O <=> 2-Oxoglutarate + Ammonia + NADPH + H+ (R00248, EC 1.4.1.3). Catalysed by glutamate dehydrogenase (NAD(P)+): SULAZ_1457.
- L-Glutamine => Ammonia. L-Glutamine + H2O <=> L-Glutamate + Ammonia (R00256, EC 3.5.1.2, 6.3.5.5). Catalysed by carbamoyl-phosphate synthase large subunit: SULAZ_0138, SULAZ_1708; carbamoyl-phosphate synthase small subunit: carA; phosphoribosylformylglycinamidine synthase subunit PurQ / glutaminase: purQ (SULAZ_0514).
- 2-Oxoglutarate => L-Glutamate. L-Aspartate + 2-Oxoglutarate <=> Oxaloacetate + L-Glutamate (R00355, EC 2.6.1.1). Catalysed by aspartate aminotransferase: SULAZ_0302.

Compounds on the reference map, across all species
CO2; Ammonia; L-Glutamate; 2-Oxoglutarate; L-Aspartate; L-Arginine; L-Glutamine; L-Ornithine; Urea; Fumarate; Carbamoyl phosphate; HCO3-; L-Citrulline; N-Acetylornithine; N-Acetyl-L-glutamate; Urea-1-carboxylate; N-Acetyl-L-glutamate 5-semialdehyde; N-(L-Arginino)succinate; N-Acetyl-L-glutamate 5-phosphate; N-Acetyl-L-citrulline; LysW-L-glutamate; LysW-L-glutamyl 5-phosphate; LysW-L-glutamate 5-semialdehyde; LysW-L-ornithine

Modules complete in this genome
- Ornithine biosynthesis, glutamate => ornithine (M00028)
- Arginine biosynthesis, ornithine => arginine (M00844)

Related pathways
- Citrate cycle (TCA cycle); Pyrimidine metabolism; Alanine, aspartate and glutamate metabolism; Arginine and proline metabolism; D-Amino acid metabolism; Nitrogen metabolism
